Path2Models BMID000000140908: Inositol phosphate metabolism
Organism: Vibrio sp. EJY3
18 reactions and 23 genes.
The model assigns no subsystems; reactions are grouped by the KEGG pathway of their KEGG reaction, so a group may be only a fragment of its pathway. Arrows are two-way because the pipeline did not curate directions.

1. D-glyceraldehyde-3-phosphate aldose-ketose-isomerase (MNXR5115_i), EC 5.3.1.1
   glycerone phosphate <-> D-glyceraldehyde 3-phosphate  (intracellular)
   Genes: VEJY3_01195 or MetaCyc_GJV8_250_MONOMER

2. 1D-myo-Inositol 3-phosphate phosphohydrolase (MNXR3546_i), EC 3.1.3.25
   H2O + 1D-myo-inositol 3-phosphate(2-) <-> myo-inositol + phosphate  (intracellular)
   Genes: VEJY3_02710

3. myo-Inositol:NAD+ 2-oxidoreductase (MNXR3109_i), EC 1.1.1.18
   H(+) + NADH(2-) + 2,4,6/3,5-pentahydroxycyclohexanone <-> myo-inositol + NAD(+)  (intracellular)
   Genes: VEJY3_08675 or VEJY3_21336

4. 1D-myo-Inositol 4-phosphate phosphohydrolase (MNXR3547_i), EC 3.1.3.25
   H2O + 1D-myo-inositol 4-phosphate(2-) <-> myo-inositol + phosphate  (intracellular)
   Genes: VEJY3_02710

5. 1D-myo-Inositol 1-phosphate phosphohydrolase (MNXR3542_i), EC 3.1.3.25
   H2O + 1D-myo-inositol 1-phosphate(2-) <-> myo-inositol + phosphate  (intracellular)
   Genes: VEJY3_02710

6. 3-Oxopropanoate:NAD+ oxidoreductase (decarboxylating, CoA-acetylating) (MNXR3607_i), EC 1.2.1.-, 1.2.1.18, 1.2.1.27
   CoA + 3-oxopropanoate + NAD(+) <-> NADH(2-) + CO(2) + acetyl-CoA(4-)  (intracellular)
   Genes: VEJY3_08560 or VEJY3_18556 or VEJY3_20611 or VEJY3_23906 or MetaCyc_GJV8_4191_MONOMER or MetaCyc_GJV8_4843_MONOMER or MetaCyc_GJV8_1754_MONOMER

7. 3-Oxopropanoate:NADP+ oxidoreductase (decarboxylating, CoA-acetylating) (MNXR5704_i), EC 1.2.1.-, 1.2.1.18
   CO(2) + acetyl-CoA(4-) + NADPH <-> CoA + 3-oxopropanoate + NADP(+)  (intracellular)
   Genes: VEJY3_08560 or VEJY3_18556 or VEJY3_20611 or VEJY3_23906

8. 2-Deoxy-5-keto-D-gluconic acid 6-phosphate Dihydroxyacetone phosphate-lyase (MNXR7164_i), EC 4.1.2.13, 4.1.2.29
   3-oxopropanoate + glycerone phosphate <-> 6-phosphonato-5-dehydro-2-deoxy-D-gluconate(3-)  (intracellular)

9. ATP:5-dehydro-2-deoxy-D-gluconate 6-phosphotransferase (MNXR8291_i), EC 2.7.1.92
   H(+) + 6-phosphonato-5-dehydro-2-deoxy-D-gluconate(3-) + ADP <-> 5-dehydro-2-deoxy-D-gluconate + ATP  (intracellular)
   Genes: VEJY3_08615 or VEJY3_08630 or MetaCyc_GJV8_1765_MONOMER or MetaCyc_GJV8_1768_MONOMER

10. 5-Deoxy-glucuranate isomerase (MNXR18179_i), EC 5.3.1.-, 5.3.1.n1
   5-dehydro-2-deoxy-D-gluconate <-> 5-deoxy-D-glucuronate  (intracellular)
   Genes: VEJY3_08585

11. 3D-(3,5/4)-Trihydroxycyclohexane-1,2-dione acylhydrolase (decyclizing) (MNXR60863_i), EC 3.7.1.-, 3.7.1.n2
   H(+) + 3D-3,5/4-trihydroxycyclohexane-1,2-dione + H2O <-> H(+) + 5-deoxy-D-glucuronate  (intracellular)
   Genes: VEJY3_08625

12. scyllo-inositol:NADP+ oxidoreductase (MNXR19137_i), EC 1.1.1.-
   scyllo-inositol + NADP(+) <-> H(+) + NADPH + 2,4,6/3,5-pentahydroxycyclohexanone  (intracellular)
   Genes: VEJY3_08950

13. 2,4,6/3,5-Pentahydroxycyclohexanone hydro-lyase (MNXR57735_i), EC 4.2.1.44
   H(+) + 3D-3,5/4-trihydroxycyclohexane-1,2-dione + H2O <-> 2,4,6/3,5-pentahydroxycyclohexanone  (intracellular)
   Genes: VEJY3_08680 or VEJY3_21341

14. R09952 (MNXR36686_i), EC 5.3.99.-, 5.3.99.n1
   2,4,6/3,5-pentahydroxycyclohexanone <-> 2D-2,3,5/4,6-pentahydroxycyclohexanone  (intracellular)
   Genes: VEJY3_08685

15. D-chiro-inositol:NAD+ oxidoreductase (MNXR36685_i), EC 1.1.1.18, 1.1.1.n6
   H(+) + NADH(2-) + 2D-2,3,5/4,6-pentahydroxycyclohexanone <-> 1D-chiro-inositol + NAD(+)  (intracellular)
   Genes: VEJY3_08675 or VEJY3_21336

16. scyllo-inositol:NAD+ oxidoreductase (MNXR19136_i), EC 1.1.1.-
   scyllo-inositol + NAD(+) <-> H(+) + NADH(2-) + 2,4,6/3,5-pentahydroxycyclohexanone  (intracellular)
   Genes: VEJY3_08950

17. D-myo-Inositol 1,3,4,5-tetrakisphosphate 5-phosphohydrolase (MNXR3527_i), EC 3.1.3.56
   H2O + 1D-myo-inositol 1,3,4,5-tetrakisphosphate(8-) <-> 1D-myo-inositol 1,3,4-trisphosphate(6-) + phosphate  (intracellular)
   Genes: MetaCyc_GJV8_512_MONOMER

18. D-myo-Inositol-1,4,5-trisphosphate 5-phosphohydrolase (MNXR3537_i), EC 3.1.3.56
   H2O + 1D-myo-inositol 1,4,5-trisphosphate <-> 1D-myo-inositol 1,4-bisphosphate(4-) + phosphate  (intracellular)
   Genes: MetaCyc_GJV8_512_MONOMER

Genes: VEJY3_01195, MetaCyc_GJV8_250_MONOMER, VEJY3_08560, VEJY3_18556, VEJY3_20611, VEJY3_23906, MetaCyc_GJV8_4191_MONOMER, MetaCyc_GJV8_4843_MONOMER, MetaCyc_GJV8_1754_MONOMER, VEJY3_02710, VEJY3_08675, VEJY3_21336, VEJY3_08680, VEJY3_21341, VEJY3_08625, VEJY3_08585, VEJY3_08615, VEJY3_08630, MetaCyc_GJV8_1765_MONOMER, MetaCyc_GJV8_1768_MONOMER, VEJY3_08685, VEJY3_08950, MetaCyc_GJV8_512_MONOMER